# mRNA surveillance pathway - Methanothrix thermoacetophila
KEGG pathway mtp03015
Organism: Methanothrix thermoacetophila (Prokaryotes > Archaea > Methanobacteriota > Methanothrix)
Genes are placed on KEGG's reference pathway by orthology. The organism may not use every step.
Class: Genetic Information Processing > Translation

The mRNA surveillance pathway is a quality control mechanism that detects and degrades abnormal mRNAs. These pathways include nonsense-mediated mRNA decay (NMD), nonstop mRNA decay (NSD), and no-go decay (NGD). NMD is a mechanism that eliminates mRNAs containing premature translation-termination codons (PTCs). In vertebrates, PTCs trigger efficient NMD when located upstream of an exon junction complex (EJC). Upf3, together with Upf1 and Upf2, may signal the presence of the PTC to the 5'end of the transcript, resulting in decapping and rapid exonucleolytic digestion of the mRNA. In the NSD pathway, which targets mRNAs lacking termination codons, the ribosome is believed to translate through the 3' untranslated region and stall at the end of the poly(A) tail. NSD involves an eRF3-like protein, Ski7p, which is hypothesized to bind the empty A site of the ribosome and recruit the exosome to degrade the mRNA from the 3' end. NGD targets mRNAs with stalls in translation elongation for endonucleolytic cleavage in a process involving the Dom34 and Hbs1 proteins.

Genes:
* Mthe_0359: peptide chain release factor subunit 1 (aeRF-1) [K03265]
* Mthe_0626: cell division protein pelota [K06965]
